Lipoic acid metabolism - Lonsdalea populi
KEGG pathway lpop00785
Organism: Lonsdalea populi (Prokaryotes > Bacteria > Enterobacteria > Lonsdalea)
Genes are placed on KEGG's reference pathway by orthology. The organism may not use every step.
Class: Metabolism > Metabolism of cofactors and vitamins

## Pyruvate oxidation, pyruvate => acetyl-CoA (module M00307, complete in this genome)
1. Pyruvate + Thiamin diphosphate => 2-(alpha-Hydroxyethyl)thiamine diphosphate. Pyruvate + Thiamin diphosphate <=> 2-(alpha-Hydroxyethyl)thiamine diphosphate + CO2 (R00014, EC 1.2.4.1). Catalysed by pyruvate dehydrogenase E1 component: aceE (I6N93_02545).
2. 2-(alpha-Hydroxyethyl)thiamine diphosphate + Enzyme N6-(lipoyl)lysine <=> [Dihydrolipoyllysine-residue acetyltransferase] S-acetyldihydrolipoyllysine + Thiamin diphosphate (R03270, EC 1.2.4.1). Catalysed by pyruvate dehydrogenase E1 component: aceE.
3. [Dihydrolipoyllysine-residue acetyltransferase] S-acetyldihydrolipoyllysine => Acetyl-CoA + Enzyme N6-(dihydrolipoyl)lysine. Acetyl-CoA + Enzyme N6-(dihydrolipoyl)lysine <=> CoA + [Dihydrolipoyllysine-residue acetyltransferase] S-acetyldihydrolipoyllysine (R02569, EC 2.3.1.12). Catalysed by pyruvate dehydrogenase E2 component (dihydrolipoyllysine-residue acetyltransferase): aceF (I6N93_02550).
  Alternative to steps 1-3: Pyruvate => Acetyl-CoA. Pyruvate + CoA + NAD+ <=> Acetyl-CoA + CO2 + NADH + H+ (R00209, EC 1.2.1.104). Catalysed by pyruvate dehydrogenase E1 component: aceE; dihydrolipoyl dehydrogenase: lpdA (I6N93_02555); pyruvate dehydrogenase E2 component (dihydrolipoyllysine-residue acetyltransferase): aceF. Alternatively: 2 Reduced ferredoxin + Acetyl-CoA + CO2 + 2 H+ <=> 2 Oxidized ferredoxin + Pyruvate + CoA (R01196, EC 1.2.7.1). Catalysed by pyruvate-ferredoxin/flavodoxin oxidoreductase: nifJ (I6N93_13445). Alternatively: Pyruvate + CoA + Oxidized flavodoxin <=> Acetyl-CoA + CO2 + Reduced flavodoxin (R10866, EC 1.2.8.1). Catalysed by pyruvate-ferredoxin/flavodoxin oxidoreductase: nifJ.
4. Enzyme N6-(dihydrolipoyl)lysine <=> Enzyme N6-(lipoyl)lysine. Enzyme N6-(dihydrolipoyl)lysine + NAD+ <=> Enzyme N6-(lipoyl)lysine + NADH + H+ (R07618, EC 1.8.1.4). Catalysed by dihydrolipoyl dehydrogenase: lpdA.

## Lipoic acid biosynthesis, plants and bacteria, octanoyl-ACP => dihydrolipoyl-E2/H (module M00881, complete in this genome)
1. Octanoyl-[acp] => [Lipoyl-carrier protein E2]-N6-octanoyl-L-lysine. Octanoyl-[acp] + Lipoyl-carrier protein E2 <=> [Lipoyl-carrier protein E2]-N6-octanoyl-L-lysine + Acyl-carrier protein (R12427, EC 2.3.1.181). Catalysed by lipoyl(octanoyl) transferase: lipB (I6N93_05245).
2. [Lipoyl-carrier protein E2]-N6-octanoyl-L-lysine => Enzyme N6-(dihydrolipoyl)lysine. [Lipoyl-carrier protein E2]-N6-octanoyl-L-lysine + [Fe-S] cluster scaffold protein carrying a [4Fe-4S]2+ cluster + 2 S-Adenosyl-L-methionine + 2 Reduced [2Fe-2S] ferredoxin + 8 H+ <=> Enzyme N6-(dihydrolipoyl)lysine + [Fe-S] cluster scaffold protein + 2 Hydrogen sulfide + 4 Fe2+ + 2 L-Methionine + 2 5'-Deoxyadenosine + 2 Oxidized [2Fe-2S] ferredoxin (R12423, EC 2.8.1.8). Catalysed by lipoyl synthase: lipA (I6N93_05240).
3. From the substrate of step 1: Octanoyl-[acp] => [Glycine cleavage system H]-N6-octanoyl-L-lysine. Octanoyl-[acp] + Glycine cleavage system H <=> [Glycine cleavage system H]-N6-octanoyl-L-lysine + Acyl-carrier protein (R12428, EC 2.3.1.181). Catalysed by lipoyl(octanoyl) transferase: lipB.
4. [Glycine cleavage system H]-N6-octanoyl-L-lysine => Dihydrolipoylprotein. [Glycine cleavage system H]-N6-octanoyl-L-lysine + [Fe-S] cluster scaffold protein carrying a [4Fe-4S]2+ cluster + 2 S-Adenosyl-L-methionine + 2 Reduced [2Fe-2S] ferredoxin + 8 H+ <=> Dihydrolipoylprotein + [Fe-S] cluster scaffold protein + 2 Hydrogen sulfide + 4 Fe2+ + 2 L-Methionine + 2 5'-Deoxyadenosine + 2 Oxidized [2Fe-2S] ferredoxin (R12424, EC 2.8.1.8). Catalysed by lipoyl synthase: lipA.

## Glycine cleavage system (module M00621, complete in this genome)
1. Glycine + Lipoylprotein <=> [Protein]-S8-aminomethyldihydrolipoyllysine + CO2 (R03425, EC 1.4.4.2). Catalysed by glycine cleavage system P protein (glycine dehydrogenase): gcvP (I6N93_13805).
2. [Protein]-S8-aminomethyldihydrolipoyllysine + Tetrahydrofolate <=> Dihydrolipoylprotein + 5,10-Methylenetetrahydrofolate + Ammonia (R04125, EC 2.1.2.10). Catalysed by glycine cleavage system T protein (aminomethyltransferase): gcvT (I6N93_13815).
3. Dihydrolipoylprotein <=> Lipoylprotein. Dihydrolipoylprotein + NAD+ <=> Lipoylprotein + NADH + H+ (R03815, EC 1.8.1.4). Catalysed by dihydrolipoyl dehydrogenase: lpdA.
4. From the substrate of step 2: Glycine + Tetrahydrofolate => Ammonia + 5,10-Methylenetetrahydrofolate. Glycine + Tetrahydrofolate + NAD+ <=> 5,10-Methylenetetrahydrofolate + Ammonia + CO2 + NADH + H+ (R01221, EC 1.4.1.27). Catalysed by glycine cleavage system P protein (glycine dehydrogenase): gcvP; dihydrolipoyl dehydrogenase: lpdA; glycine cleavage system T protein (aminomethyltransferase): gcvT; glycine cleavage system H protein: gcvH (I6N93_13810).

## Further reactions
  2-Oxoglutarate + Thiamin diphosphate => 3-Carboxy-1-hydroxypropyl-ThPP. 2-Oxoglutarate + Thiamin diphosphate <=> 3-Carboxy-1-hydroxypropyl-ThPP + CO2 (R00621, EC 1.2.4.2). Catalysed by 2-oxoglutarate dehydrogenase E1 component: sucA (I6N93_05540).
  3-Carboxy-1-hydroxypropyl-ThPP + Enzyme N6-(lipoyl)lysine <=> [Dihydrolipoyllysine-residue succinyltransferase] S-succinyldihydrolipoyllysine + Thiamin diphosphate (R03316, EC 1.2.4.2). Catalysed by 2-oxoglutarate dehydrogenase E1 component: sucA.
  [Dihydrolipoyllysine-residue succinyltransferase] S-glutaryldihydrolipoyllysine => Enzyme N6-(dihydrolipoyl)lysine + Glutaryl-CoA. Glutaryl-CoA + Enzyme N6-(dihydrolipoyl)lysine <=> CoA + [Dihydrolipoyllysine-residue succinyltransferase] S-glutaryldihydrolipoyllysine (R02571, EC 2.3.1.61). Catalysed by 2-oxoglutarate dehydrogenase E2 component (dihydrolipoamide succinyltransferase): odhB (I6N93_05545).
  [Dihydrolipoyllysine-residue succinyltransferase] S-succinyldihydrolipoyllysine => Succinyl-CoA + Enzyme N6-(dihydrolipoyl)lysine. Succinyl-CoA + Enzyme N6-(dihydrolipoyl)lysine <=> CoA + [Dihydrolipoyllysine-residue succinyltransferase] S-succinyldihydrolipoyllysine (R02570, EC 2.3.1.61). Catalysed by 2-oxoglutarate dehydrogenase E2 component (dihydrolipoamide succinyltransferase): odhB.

## Modules complete in this genome
  Glycine cleavage system (M00621)
  Pyruvate oxidation, pyruvate => acetyl-CoA (M00307)
  Lipoic acid biosynthesis, plants and bacteria, octanoyl-ACP => dihydrolipoyl-E2/H (M00881)
